Fatty acid beta-oxidation in Actinomadura bangladeshensis

Class: Lipid metabolism. Proteins placed by automatic annotation (unreviewed entries).

Member: 3-hydroxyacyl-CoA dehydrogenase (EC 1.1.1.35). Genes: E1284_31560 (A0A4V2XKV3)
  a (3S)-3-hydroxyacyl-CoA + NAD(+) = a 3-oxoacyl-CoA + NADH + H(+) [RHEA:22432]
Other members. Genes: E1284_39070 (A0A4R4N8R6)
